Linoleic acid metabolism - Arachis duranensis
KEGG pathway adu00591
Organism: Arachis duranensis (Eukaryotes > Plants > Eudicots > Pea family)
The steps and any description are KEGG's general ones. This genome's genes are matched to them by orthology.
Only part of this genome's gene assignments is listed here.
Class: Metabolism > Lipid metabolism

[Reactions]
* Phosphatidylcholine => Linoleate. Phosphatidylcholine + H2O <=> 1-Acyl-sn-glycero-3-phosphocholine + Linoleate (R07064, EC 3.1.1.4). Catalysed by secretory phospholipase A2: 107490137; TAG lipase / steryl ester hydrolase / phospholipase A2 / LPA acyltransferase: 107474548, 107492661.
* Linoleate => (9Z,11E)-(13S)-13-Hydroperoxyoctadeca-9,11-dienoic acid. Linoleate + Oxygen <=> (9Z,11E)-(13S)-13-Hydroperoxyoctadeca-9,11-dienoic acid (R03626, EC 1.13.11.12). Catalysed by lipoxygenase: 107464862, 107468333, 107474788, 107476778, 107476782, 107480797, 107482108, 107491873, 107495645.
* Linoleate => 9(S)-HPODE. Linoleate + Oxygen <=> 9(S)-HPODE (R07057, EC 1.13.11.58). Catalysed by linoleate 9S-lipoxygenase: 107461392, 107461394, 107461395, 107464433, 107464479, 107464749, 107464753, 107464854, 107465391, 107466861, 107492121.
